Glycosylphosphatidylinositol-anchor biosynthesis in Parastrongyloides trichosuri

Class: Glycolipid biosynthesis. Proteins placed by automatic annotation (unreviewed entries).

Other members. Genes: A0A0N4Z269, A0A0N4ZKI7, A0A0N4ZMA1, A0A0N4ZQM1, A0A0N4ZRV6, A0A0N4ZSS9, A0A0N4ZUX3, A0A0N4ZV57, A0A0N4ZXF6
